Regulon: Solyc04g071160.2 targets
Species: Solanum lycopersicum
Database: PlantRegMap
Method: promoter motif matches that lie in conserved elements or pass the FunTFBS conservation filter

Targets with a functional binding site (FunTFBS) (18):
Solyc01g105410.2, Solyc01g108450.2, Solyc02g087880.2, Solyc02g090480.2, Solyc02g092930.1, Solyc03g026070.2, Solyc03g059210.1, Solyc03g121870.2, Solyc04g076760.1, Solyc05g053060.1, Solyc06g035920.2, Solyc06g076850.2, Solyc06g083070.2, Solyc07g055010.2, Solyc09g018360.1, Solyc09g056450.2, Solyc09g090530.2, Solyc09g098170.2

Targets with a motif in a conserved element (134):
ERF-H2, ERF84, H2B-2, H2B-3, NITF, rem-1, rpl10, SEND33, Solyc00g019990.1, Solyc00g025520.1, Solyc00g036530.1, Solyc00g094530.1, Solyc00g094540.1, Solyc00g207960.1, Solyc01g005690.2, Solyc01g005970.2, Solyc01g007200.2, Solyc01g007480.1, Solyc01g017330.1, Solyc01g088780.2, Solyc01g091740.2, Solyc01g098760.2, Solyc01g108610.2, Solyc01g111110.2, Solyc02g012010.1,
Solyc02g044040.1, Solyc02g063380.1, Solyc02g071930.1, Solyc02g072100.2, Solyc02g079650.2, Solyc02g082490.2, Solyc02g084290.1, Solyc02g085450.1, Solyc02g085460.1, Solyc02g089750.2, Solyc02g091620.1, Solyc02g092790.2, Solyc03g007480.2, Solyc03g033900.1, Solyc03g083600.1, Solyc03g083970.2, Solyc03g096890.1, Solyc03g111860.1, Solyc03g113170.1, Solyc03g113870.1, Solyc03g116100.2, Solyc03g117560.2, Solyc03g118420.2, Solyc03g120170.1, Solyc03g121040.2,
Solyc03g122040.2, Solyc04g005700.2, Solyc04g007460.2, Solyc04g008390.1, Solyc04g016510.2, Solyc04g051340.2, Solyc04g064580.1, Solyc04g072820.1, Solyc04g076260.1, Solyc04g077020.2, Solyc04g077140.2, Solyc04g077700.1, Solyc04g078420.1, Solyc04g078880.2, Solyc04g082720.2, Solyc04g082940.2, Solyc05g014290.2, Solyc05g015780.1, Solyc05g021210.1, Solyc05g023930.1, Solyc05g051460.2, Solyc05g055130.1, Solyc05g055380.1, Solyc06g008130.2, Solyc06g036480.1,
Solyc06g054110.1, Solyc06g069140.1, Solyc06g071450.2, Solyc06g073120.2, Solyc06g073960.2, Solyc06g074780.1, Solyc06g074790.1, Solyc06g075800.1, Solyc07g006910.2, Solyc07g007650.1, Solyc07g014660.1, Solyc07g027010.1, Solyc07g044780.2, Solyc07g045340.2, Solyc07g053270.2, Solyc07g053940.1, Solyc07g065040.2, Solyc08g007440.1, Solyc08g021990.1, Solyc08g066130.1, Solyc08g074250.1, Solyc08g076960.1, Solyc08g080580.2, Solyc08g081290.2, Solyc09g005590.2,
Solyc09g008210.1, Solyc09g014440.2, Solyc09g056170.2, Solyc09g072850.1, Solyc09g090770.1, Solyc10g012260.1, Solyc10g018830.1, Solyc10g074470.1, Solyc10g076890.1, Solyc10g078940.1, Solyc10g080370.1, Solyc10g080890.1, Solyc10g080900.1, Solyc10g081050.1, Solyc10g083830.1, Solyc10g084070.1, Solyc10g084440.1, Solyc10g085250.1, Solyc10g085260.1, Solyc10g086370.1, Solyc11g021150.1, Solyc11g022530.1, Solyc11g051160.1, Solyc11g062390.1, Solyc11g072120.1,
Solyc11g072130.1, Solyc11g072330.1, Solyc12g005540.1, Solyc12g013860.1, Solyc12g013930.1, Solyc12g043050.1, Solyc12g056560.1, Solyc12g089300.1, Solyc12g099810.1
